Carbon fixation in photosynthetic organisms - Agrilactobacillus fermenti
KEGG pathway afk00710
Organism: Agrilactobacillus fermenti (Prokaryotes > Bacteria > Bacilli > Agrilactobacillus)
Genes are placed on KEGG's reference pathway by orthology. The organism may not use every step.
Only part of this genome's gene assignments is listed here.
Class: Metabolism > Energy metabolism

[Reductive pentose phosphate cycle (Calvin cycle) (module M00165, partly present)]
(1) CO2 + D-Ribulose 1,5-bisphosphate => 3-Phospho-D-glycerate. Reaction R00024.
(2) 3-Phospho-D-glycerate => 3-Phospho-D-glyceroyl phosphate. ATP + 3-Phospho-D-glycerate <=> ADP + 3-Phospho-D-glyceroyl phosphate (R01512, EC 2.7.2.3). Catalysed by phosphoglycerate kinase: ACNAN0_04005.
(3) 3-Phospho-D-glyceroyl phosphate => D-Glyceraldehyde 3-phosphate. D-Glyceraldehyde 3-phosphate + Orthophosphate + NAD+ <=> 3-Phospho-D-glyceroyl phosphate + NADH + H+ (R01061, EC 1.2.1.12). Catalysed by glyceraldehyde 3-phosphate dehydrogenase (phosphorylating): gap (ACNAN0_04000).
(4) D-Glyceraldehyde 3-phosphate <=> Glycerone phosphate (R01015, EC 5.3.1.1). Catalysed by triosephosphate isomerase (TIM): tpiA (ACNAN0_04010).
(5) D-Glyceraldehyde 3-phosphate + Glycerone phosphate => D-Fructose 1,6-bisphosphate. D-Fructose 1,6-bisphosphate <=> Glycerone phosphate + D-Glyceraldehyde 3-phosphate (R01068, EC 4.1.2.13). Catalysed by fructose-bisphosphate aldolase, class II: fba (ACNAN0_12790).
(6) D-Fructose 1,6-bisphosphate => D-Fructose 6-phosphate. D-Fructose 1,6-bisphosphate + H2O <=> D-Fructose 6-phosphate + Orthophosphate (R00762, EC 3.1.3.11). Catalysed by fructose-1,6-bisphosphatase III: ACNAN0_12375.
(7) D-Fructose 6-phosphate + D-Glyceraldehyde 3-phosphate <=> D-Erythrose 4-phosphate + D-Xylulose 5-phosphate (R01067, EC 2.2.1.1). Catalysed by transketolase: tkt (ACNAN0_11380).
(8) D-Erythrose 4-phosphate + Glycerone phosphate => Sedoheptulose 1,7-bisphosphate. Sedoheptulose 1,7-bisphosphate <=> Glycerone phosphate + D-Erythrose 4-phosphate (R01829, EC 4.1.2.13). Catalysed by fructose-bisphosphate aldolase, class II: fba.
(9) From the product of step 7: D-Erythrose 4-phosphate + D-Fructose 6-phosphate => Sedoheptulose 7-phosphate + D-Glyceraldehyde 3-phosphate. Reaction R08575.
(10) From the product of step 8: Sedoheptulose 1,7-bisphosphate => Sedoheptulose 7-phosphate. Reaction R01845.
(11) Sedoheptulose 7-phosphate + D-Glyceraldehyde 3-phosphate <=> D-Ribose 5-phosphate + D-Xylulose 5-phosphate (R01641, EC 2.2.1.1). Catalysed by transketolase: tkt.
(12) D-Ribose 5-phosphate <=> D-Ribulose 5-phosphate (R01056, EC 5.3.1.6). Catalysed by ribose 5-phosphate isomerase A: rpiA (ACNAN0_06690), rpiA (ACNAN0_09160).
(13) From the product of step 11: D-Xylulose 5-phosphate => D-Ribulose 5-phosphate. D-Ribulose 5-phosphate <=> D-Xylulose 5-phosphate (R01529, EC 5.1.3.1). Catalysed by ribulose-phosphate 3-epimerase: rpe (ACNAN0_06125).
(14) D-Ribulose 5-phosphate => D-Ribulose 1,5-bisphosphate. Reaction R01523.

[Further reactions]
* Oxaloacetate => Phosphoenolpyruvate. ATP + Oxaloacetate <=> ADP + Phosphoenolpyruvate + CO2 (R00341, EC 4.1.1.49). Catalysed by phosphoenolpyruvate carboxykinase (ATP): ACNAN0_09175.
